L-valine biosynthesis in Advenella kashmirensis W13003

Class: Amino-acid biosynthesis. Proteins placed by automatic annotation (unreviewed entries).

Sub-pathway: L-valine from pyruvate
Step 1 of 4: acetolactate synthase (EC 2.2.1.6). Genes: W822_20450 (V8QLA8), W822_20445 (V8QN57), W822_08215 (V8QTY6)
  2 pyruvate + H(+) = (2S)-2-acetolactate + CO2 [RHEA:25249]
Step 2 of 4: ketol-acid reductoisomerase (NADP(+)) (EC 1.1.1.86); ketol-acid reductoisomerase [NAD(P)(+)] (EC 1.1.1.383). Genes: ilvC (W822_20440, V8QP19)
  (2R)-2,3-dihydroxy-3-methylbutanoate + NADP(+) = (2S)-2-acetolactate + NADPH + H(+) [RHEA:22068]
  (2R,3R)-2,3-dihydroxy-3-methylpentanoate + NADP(+) = (S)-2-ethyl-2-hydroxy-3-oxobutanoate + NADPH + H(+) [RHEA:13493]
Step 3 of 4: dihydroxy-acid dehydratase (EC 4.2.1.9). Genes: ilvD (W822_16970, V8QPR1)
  (2R)-2,3-dihydroxy-3-methylbutanoate = 3-methyl-2-oxobutanoate + H2O [RHEA:24809]
  (2R,3R)-2,3-dihydroxy-3-methylpentanoate = (S)-3-methyl-2-oxopentanoate + H2O [RHEA:27694]
Step 3 of 4: dihydroxy-acid dehydratase (EC 4.2.1.9). Genes: ilvD (W822_20770, V8QP79)
  (2R,3R)-2,3-dihydroxy-3-methylpentanoate = (S)-3-methyl-2-oxopentanoate + H2O [RHEA:27694]
  (2R)-2,3-dihydroxy-3-methylbutanoate = 3-methyl-2-oxobutanoate + H2O [RHEA:24809]
